Vesicle trafficking > Golgi-ER retrograde trafficking > Coat protein I (COPI) coatomer machinery > coat protein complex
Amborella trichopoda, MapMan bin assignment (PLAZA 5.0)

Identifier: 22.2.1.1
Parent bin: Vesicle trafficking > Golgi-ER retrograde trafficking > Coat protein I (COPI) coatomer machinery
Child terms with annotated genes: Vesicle trafficking > Golgi-ER retrograde trafficking > Coat protein I (COPI) coatomer machinery > coat protein complex > subunit alpha (2); Vesicle trafficking > Golgi-ER retrograde trafficking > Coat protein I (COPI) coatomer machinery > coat protein complex > subunit beta2 (1); Vesicle trafficking > Golgi-ER retrograde trafficking > Coat protein I (COPI) coatomer machinery > coat protein complex > subunit epsilon (1); Vesicle trafficking > Golgi-ER retrograde trafficking > Coat protein I (COPI) coatomer machinery > coat protein complex > cargo adaptor F-subcomplex (5)

Vesicle trafficking > Golgi-ER retrograde trafficking > Coat protein I (COPI) coatomer machinery > coat protein complex > subunit alpha (2):
- ATR0138G014
- ATR0661G090

Vesicle trafficking > Golgi-ER retrograde trafficking > Coat protein I (COPI) coatomer machinery > coat protein complex > subunit beta2 (1):
- ATR0037G035

Vesicle trafficking > Golgi-ER retrograde trafficking > Coat protein I (COPI) coatomer machinery > coat protein complex > subunit epsilon (1):
- ATR0763G246

Vesicle trafficking > Golgi-ER retrograde trafficking > Coat protein I (COPI) coatomer machinery > coat protein complex > cargo adaptor F-subcomplex (5):
- ATR0012G064
- ATR0824G151
- ATR1132G100
- ATR0733G212
- ATR0605G160
